EMBL GEMs Corynebacterium capitovis DSM 44611: Pentose phosphate pathway
Organism: Corynebacterium capitovis DSM 44611
8 reactions and 7 genes.
The model file names no subsystems; reactions are grouped by the subsystem or pathway that their identifiers have in BiGG, VMH, KEGG or MetaCyc, so a group may be only a fragment of its pathway.

1. Glucose 6-phosphate dehydrogenase (G6PDH2r), EC 1.1.1.49
   D-Glucose 6-phosphate + NADP+ ⇌ 6-phospho-D-glucono-1,5-lactone + H+ + NADPH  (cytosol)
   Genes: WP_026157046.1

2. 6-phosphogluconolactonase (PGL), EC 3.1.1.31
   6-phospho-D-glucono-1,5-lactone + H2O → 6-Phospho-D-gluconate + H+  (cytosol)
   Genes: WP_018017012.1

3. Phosphogluconate dehydrogenase (GND), EC 1.1.1.44
   6-Phospho-D-gluconate + NADP+ → CO2 + NADPH + D-Ribulose 5-phosphate  (cytosol)
   Genes: WP_051059702.1

4. Ribulose 5-phosphate 3-epimerase (RPE), EC 5.1.3.1
   D-Ribulose 5-phosphate ⇌ D-Xylulose 5-phosphate  (cytosol)
   Genes: WP_018016998.1

5. Transketolase (TKT1), EC 2.2.1.1
   Alpha-D-Ribose 5-phosphate + D-Xylulose 5-phosphate ⇌ Glyceraldehyde 3-phosphate + Sedoheptulose 7-phosphate  (cytosol)
   Genes: WP_026157047.1

6. Transaldolase (TALA), EC 2.2.1.2
   Glyceraldehyde 3-phosphate + Sedoheptulose 7-phosphate ⇌ D-Erythrose 4-phosphate + D-Fructose 6-phosphate  (cytosol)
   Genes: WP_018017015.1

7. Transketolase (TKT2), EC 2.2.1.1
   D-Erythrose 4-phosphate + D-Xylulose 5-phosphate ⇌ D-Fructose 6-phosphate + Glyceraldehyde 3-phosphate  (cytosol)
   Genes: WP_026157047.1

8. Ribose-5-phosphate isomerase (RPI), EC 5.3.1.6
   Alpha-D-Ribose 5-phosphate ⇌ D-Ribulose 5-phosphate  (cytosol)
   Genes: WP_018016546.1